Organism: Candidatus Kinetoplastidibacterium desouzai TCC079E. Proteins placed by automatic annotation (unreviewed entries).

Sub-pathway: glycine from L-serine
Step 1 of 1: glycine hydroxymethyltransferase (EC 2.1.2.1). Genes: glyA (CDSE_0028, M1LSR4)
  (6R)-5,10-methylene-5,6,7,8-tetrahydrofolate + glycine + H2O = (6S)-5,6,7,8-tetrahydrofolate + L-serine [RHEA:15481]

Pathway: glycine biosynthesis (amino-acid biosynthesis) in Candidatus Kinetoplastidibacterium desouzai TCC079E.
